Organism: Triticum aestivum
Source: MapMan bin assignment (PLAZA 5.0)

Genes assigned to this bin (10):
TraesCS3B03G1041200, LOC123079991, LOC123062806, LOC123079984, LOC123157039, LOC123165514, LOC123062809, LOC123071651, LOC123079989, LOC123148234

MapMan bin: Cellular respiration > glycolysis > cytosolic glycolysis > fructose-bisphosphate aldolase (FBA)
Identifier: 2.1.1.2
Parent bin: Cellular respiration > glycolysis > cytosolic glycolysis
